Oxidative phosphorylation - Candidatus Ishikawaella capsulata
KEGG pathway icp00190
Organism: Candidatus Ishikawaella capsulata (Prokaryotes > Bacteria > Enterobacteria > Ishikawella)
Genes are placed on KEGG's reference pathway by orthology. The organism may not use every step.
Class: Metabolism > Energy metabolism

## Reactions
- Succinate + Quinone => Fumarate + Hydroquinone. Quinone + Succinate <=> Hydroquinone + Fumarate (R02164, EC 1.3.5.1). Catalysed by succinate dehydrogenase flavoprotein subunit: sdhA (ICMP_487); succinate dehydrogenase iron-sulfur subunit: sdhB (ICMP_486); succinate dehydrogenase cytochrome b subunit: sdhC (ICMP_489); succinate dehydrogenase membrane anchor subunit: sdhD (ICMP_488).
- Ubiquinone + NADH + H+ => Ubiquinol + NAD+. Ubiquinone + NADH + H+ + 4 H+ <=> Ubiquinol + NAD+ + 4 H+ (R11945, EC 7.1.1.2). Catalysed by NADH-quinone oxidoreductase subunit A: nuoA (ICMP_048); NADH-quinone oxidoreductase subunit B: nuoB (ICMP_049); NADH-quinone oxidoreductase subunit E: nuoE (ICMP_051); NADH-quinone oxidoreductase subunit F: nuoF (ICMP_052); NADH-quinone oxidoreductase subunit G: nuoG (ICMP_053); NADH-quinone oxidoreductase subunit H: nuoH (ICMP_054); NADH-quinone oxidoreductase subunit I: nuoI (ICMP_055); NADH-quinone oxidoreductase subunit J: nuoJ (ICMP_056); NADH-quinone oxidoreductase subunit K: nuoK (ICMP_057); NADH-quinone oxidoreductase subunit L: nuoL (ICMP_058); NADH-quinone oxidoreductase subunit M: nuoM (ICMP_059); NADH-quinone oxidoreductase subunit N: nuoN (ICMP_060); NADH-quinone oxidoreductase subunit C/D: nuoC (ICMP_050).

## Other genes on the map
- cyoE (ICMP_351): protoheme IX farnesyltransferase [K02257; EC 2.5.1.141]
- cyoD (ICMP_350): cytochrome o ubiquinol oxidase subunit IV [K02300]
- cyoC (ICMP_349): cytochrome o ubiquinol oxidase subunit III [K02299]
- cyoB (ICMP_348): cytochrome o ubiquinol oxidase subunit I [K02298; EC 7.1.1.3]
- cyoA (ICMP_347): cytochrome o ubiquinol oxidase subunit II [K02297; EC 7.1.1.3]
- atpA (ICMP_006): F0F1 ATP synthase subunit alpha [K02111; EC 7.1.2.2, 7.2.2.1]
- atpD (ICMP_008): F0F1 ATP synthase subunit beta [K02112; EC 7.1.2.2, 7.2.2.1]
- atpG (ICMP_007): F0F1 ATP synthase subunit gamma [K02115]
- atpH (ICMP_005): F0F1 ATP synthase subunit delta [K02113]
- atpC (ICMP_009): F0F1 ATP synthase subunit epsilon [K02114]
- atpB (ICMP_002): F0F1 ATP synthase subunit A [K02108]
- atpF (ICMP_004): F0F1 ATP synthase subunit B [K02109]
- atpE (ICMP_003): F0F1 ATP synthase subunit C [K02110]
- ppa (ICMP_113): inorganic pyrophosphatase [K01507; EC 3.6.1.1]

## Modules complete in this genome
- NADH:quinone oxidoreductase, prokaryotes (M00144)
- Succinate dehydrogenase, prokaryotes (M00149)
- Cytochrome o ubiquinol oxidase (M00417)
- F-type ATPase, prokaryotes and chloroplasts (M00157)
